Melanoma - Eptesicus fuscus (big brown bat)
KEGG pathway efus05218
Organism: Eptesicus fuscus (big brown bat) (Eukaryotes > Animals > Mammals > Chiroptera)
Genes are placed on KEGG's reference pathway by orthology. The organism may not use every step.
Class: Human Diseases > Cancer: specific types

[Interactions and regulation (reference wiring, genes placed by orthology)]
  BRAF activates MAP2K1/MAP2K2 by phosphorylation.
  MAP2K1/MAP2K2 activates MAPK1/MAPK3 by phosphorylation.
  MAPK1/MAPK3 induces expression of CCND1 and CDK4.
  EGF group (EGF, FGF1, FGF2, FGF7, FGF5, FGF6, FGF8, FGF20, FGF3, FGF4, FGF18, FGF22, FGF17, FGF10, FGF16, FGF9, FGF19, FGF21, FGF23, PDGFA, PDGFB, PDGFC, PDGFD, IGF1, HGF) activates EGFR group (EGFR, FGFR1, PDGFRA, IGF1R, PDGFRB, MET).
  EGFR group activates HRAS/KRAS/NRAS.
  HRAS/KRAS/NRAS activates BRAF/RAF1/ARAF and PIK3CA group (PIK3CA, PIK3CD, PIK3CB, PIK3R3, PIK3R2, PIK3R1).
  PIK3CA group activates AKT2/AKT3/AKT1 via Phosphatidylinositol-3,4,5-trisphosphate.
  AKT2/AKT3/AKT1 inhibits BAD.
  BRAF/RAF1/ARAF activates MAP2K1/MAP2K2 by phosphorylation.
  PTEN has lost its interaction with Phosphatidylinositol-3,4,5-trisphosphate.
  103297403 [CDKN2A] has lost its interaction with MDM2.
  MDM2 inhibits TP53.
  TP53 induces expression of CDKN1A.
  CDKN1A inhibits the complex of CDK4/CDK6 + CCND1.
  The complex of CDK4/CDK6 + CCND1 phosphorylates RB1.
  NRAS activates BRAF/RAF1/ARAF and PIK3CA group.
  103297403 [CDKN2A] has lost its interaction with the complex of CDK4/CDK6 + CCND1.
  TP53 has lost its interaction with CDKN1A, GADD45A/GADD45B/GADD45G, BAX, BAK1, DDB2 and POLK.
  E2F1/E2F2/E2F3 dissociates from RB1.

[Genes]
  PIK3CA (103286747): phosphatidylinositol 4,5-bisphosphate 3-kinase catalytic subunit alpha isoform [K00922; EC 2.7.1.153]
  PIK3CD (103295411): phosphatidylinositol 4,5-bisphosphate 3-kinase catalytic subunit delta isoform isoform X1 [K00922; EC 2.7.1.153]
  PIK3CB (103296140): phosphatidylinositol 4,5-bisphosphate 3-kinase catalytic subunit beta isoform isoform X1 [K00922; EC 2.7.1.153]
  PTEN (103296377): phosphatidylinositol 3,4,5-trisphosphate 3-phosphatase and dual-specificity protein phosphatase PTEN isoform X1 [K01110; EC 3.1.3.16, 3.1.3.48, 3.1.3.67]
  CDK4 (103292479): cyclin-dependent kinase 4 isoform X2 [K02089; EC 2.7.11.22]
  CDK6 (103292850): cyclin-dependent kinase 6 isoform X1 [K02091; EC 2.7.11.22]
  BAD (103302047): bcl2-associated agonist of cell death [K02158]
  BAX (103297647): apoptosis regulator BAX isoform X1 [K02159]
  PIK3R3 (103294784): phosphatidylinositol 3-kinase regulatory subunit gamma [K02649]
  PIK3R2 (103299551): phosphatidylinositol 3-kinase regulatory subunit beta [K02649]
  PIK3R1 (103305161): phosphatidylinositol 3-kinase regulatory subunit alpha isoform X1 [K02649]
  HRAS (103302548): GTPase HRas isoform X1 [K02833]
  POLK (103305339): DNA polymerase kappa [K03511; EC 2.7.7.7]
  EGF (114234667): pro-epidermal growth factor isoform X1 [K04357]
  FGF7 (103287415): fibroblast growth factor 7 [K04358]
  FGF5 (103287907): fibroblast growth factor 5 [K04358]
  FGF6 (103288035): fibroblast growth factor 6 [K04358]
  FGF8 (103288651): fibroblast growth factor 8 isoform X1 [K04358]
  FGF20 (103290305): fibroblast growth factor 20 [K04358]
  FGF3 (103291051): fibroblast growth factor 3 [K04358]
  FGF4 (103291052): fibroblast growth factor 4 [K04358]
  FGF18 (103291622): fibroblast growth factor 18 isoform X1 [K04358]
  FGF22 (103294320): fibroblast growth factor 22 isoform X2 [K04358]
  FGF17 (103295085): fibroblast growth factor 17 isoform X1 [K04358]
  FGF10 (103295224): fibroblast growth factor 10 isoform X1 [K04358]
  FGF16 (103303646): fibroblast growth factor 16 [K04358]
  FGF9 (103304154): fibroblast growth factor 9 isoform X1 [K04358]
  PDGFA (103299170): platelet-derived growth factor subunit A isoform X1 [K04359]
  EGFR (103294241): epidermal growth factor receptor [K04361; EC 2.7.10.1]
  FGFR1 (103290249): fibroblast growth factor receptor 1 isoform X1 [K04362; EC 2.7.10.1]
  PDGFRA (103284970): platelet-derived growth factor receptor alpha [K04363; EC 2.7.10.1]
  BRAF (103294085): serine/threonine-protein kinase B-raf isoform X2 [K04365; EC 2.7.11.1]
  RAF1 (103295757): RAF proto-oncogene serine/threonine-protein kinase isoform X1 [K04366; EC 2.7.11.1]
  MAP2K1 (103283794): dual specificity mitogen-activated protein kinase kinase 1 isoform X2 [K04368; EC 2.7.12.2]
  MAP2K2 (103294231): dual specificity mitogen-activated protein kinase kinase 2 [K04369; EC 2.7.12.2]
  MAPK1 (103287001): mitogen-activated protein kinase 1 isoform X1 [K04371; EC 2.7.11.24]
  MAPK3 (103296283): mitogen-activated protein kinase 3 [K04371; EC 2.7.11.24]
  GADD45A (103284106): growth arrest and DNA damage-inducible protein GADD45 alpha isoform X1 [K04402]
  GADD45B (103294264): growth arrest and DNA damage-inducible protein GADD45 beta [K04402]
  GADD45G (103299999): growth arrest and DNA damage-inducible protein GADD45 gamma [K04402]
  TP53 (103296897): cellular tumor antigen p53 isoform X2 [K04451]
  AKT2 (103284312): RAC-beta serine/threonine-protein kinase isoform X2 [K04456; EC 2.7.11.1]
  AKT3 (103293483): RAC-gamma serine/threonine-protein kinase [K04456; EC 2.7.11.1]
  AKT1 (103301793): RAC-alpha serine/threonine-protein kinase isoform X1 [K04456; EC 2.7.11.1]
  CCND1 (103290903): G1/S-specific cyclin-D1 [K04503]
  IGF1R (103301950): insulin-like growth factor 1 receptor [K05087; EC 2.7.10.1]
  PDGFRB (103295746): platelet-derived growth factor receptor beta [K05089; EC 2.7.10.1]
  MET (103295948): hepatocyte growth factor receptor [K05099; EC 2.7.10.1]
  PDGFC (103288794): platelet-derived growth factor C isoform X1 [K05450]
  PDGFD (103293793): platelet-derived growth factor D isoform X1 [K05450]
  IGF1 (103288953): insulin-like growth factor I isoform X1 [K05459]
  HGF (103293251): hepatocyte growth factor [K05460]
  103284615: cadherin-1 [K05689]
  RB1 (103289677): retinoblastoma-associated protein isoform X1 [K06618]
  E2F3 (103290149): transcription factor E2F3 [K06620]
  103297403: cyclin-dependent kinase inhibitor 2A [K06621]
  CDKN1A (103295571): cyclin-dependent kinase inhibitor 1 [K06625]
  MDM2 (103292522): E3 ubiquitin-protein ligase Mdm2 isoform X1 [K06643; EC 2.3.2.27]
  KRAS (103285154): GTPase KRas isoform X1 [K07827]
  NRAS (103291212): GTPase NRas [K07828]
  ARAF (103296401): serine/threonine-protein kinase A-Raf [K08845; EC 2.7.11.1]
  E2F2 (103292075): transcription factor E2F2 [K09389]
  MITF (103297449): microphthalmia-associated transcription factor [K09455]
  DDB2 (103291020): DNA damage-binding protein 2 [K10140]
  BAK1 (103303014): bcl-2 homologous antagonist/killer [K14021]
  PDGFB (103288853): platelet-derived growth factor subunit B isoform X2 [K17386]
  E2F1 (103293372): transcription factor E2F1 [K17454]
  FGF1 (103285537): fibroblast growth factor 1 [K18496]
  FGF2 (129149245): fibroblast growth factor 2 [K18497]
  FGF23 (103288115): fibroblast growth factor 23 [K22428]
  FGF21 (103297653): fibroblast growth factor 21 [K22429]
  FGF19 (103291053): fibroblast growth factor 19 [K22603]
